Phospholipid metabolism in Neoaquamicrobium microcysteis

Class: Lipid metabolism. Proteins placed by automatic annotation (unreviewed entries).

Member: acyl phosphate:glycerol-3-phosphate acyltransferase (EC 2.3.1.275). Genes: plsY (FY036_06920, A0A5D4H005)
  an acyl phosphate + sn-glycerol 3-phosphate = a 1-acyl-sn-glycero-3-phosphate + phosphate [RHEA:34075]
Member: phosphate acyltransferase (EC 2.3.1.274). Genes: plsX (FY036_15475, A0A5D4GQ46)
  a fatty acyl-[ACP] + phosphate = an acyl phosphate + holo-[ACP] [RHEA:42292]
